One subsystem of EMBL GEMs Hyphomonas neptunium ATCC 15444, a genome-scale metabolic model of Hyphomonas neptunium ATCC 15444: 5 reactions and 3 genes.
The model file names no subsystems; reactions are grouped by the subsystem or pathway that their identifiers have in BiGG, VMH, KEGG or MetaCyc, so a group may be only a fragment of its pathway.

1. Acetyl CoA C acyltransferase  decanoyl CoA, EC 2.3.1.16
   Acetyl-CoA + Decanoyl CoA ⇌ 3-Oxododecanoyl-CoA + Coenzyme A  (cytosol)
   Genes: WP_011648105.1

2. Acetyl CoA C acyltransferase  dodecanoyl CoA
   Acetyl-CoA + Dodecanoyl CoA n C120CoA ⇌ 3-Oxotetradecanoyl-CoA + Coenzyme A  (cytosol)
   Genes: WP_011648105.1

3. Acyl CoA dehydrogenase  2 methylbutnoyl CoA, EC 1.3.99.2
   O2 + 2 2-Methylbutanoyl-CoA → 2 H2O + 2 Trans-2-Methylbut-2-enoyl-CoA  (cytosol)
   Genes: WP_011647786.1

4. Acyl CoA dehydrogenase  decanoyl CoA, EC 1.1.1, 1.3.99.3
   Nicotinamide adenine dinucleotide + Decanoyl CoA ⇌ Trans-Dec-2-enoyl-CoA + H+ + Nicotinamide adenine dinucleotide - reduced  (cytosol)
   Genes: WP_011645927.1

5. Acyl CoA dehydrogenase  dodecanoyl CoA
   Nicotinamide adenine dinucleotide + Dodecanoyl CoA n C120CoA ⇌ H+ + Nicotinamide adenine dinucleotide - reduced + Trans Dodec 2 enoyl CoA  (cytosol)
   Genes: WP_011645927.1

Subsystem: Lipids